Aquaporin-mediated transport

Organism: Xenopus tropicalis
Source: Reactome R-XTR-445717; GO: water transport (GO:0006833)

Inferred computationally, by protein orthology, from the curated human pathway; names of forms and residue numbers follow that pathway's proteins.

Parent pathway: Transport of small molecules
Contains the pathways:
- Passive transport by Aquaporins
- Transport of glycerol from adipocytes to the liver by Aquaporins
- Vasopressin regulates renal water homeostasis via Aquaporins

PMID: 20224213, 15340377, 19448080, 11773613, 17961083, 15809071, 15924268, 15901243, 16650285, 19096770, 17222168, 16107722

Members (sub-pathways included) (32): A0A6I8PNV7, aqp1, aqp10, aqp11, aqp12a, aqp3, aqp4, aqp5, aqp7, aqp8, aqp9, avpr2, gnb1, gnb3, gnb4, gnb5, gng10, gng12, gng3, gng4, gng7, gngt1, mip, myo5b, oxt, prkaca, prkar1a, prkar1b, prkar2a, prkar2b, rab11a, rab11fip2